Tetrahydrofolate biosynthesis in Saccharomonospora amisosensis

Class: Cofactor biosynthesis. Proteins placed by automatic annotation (unreviewed entries).

Sub-pathway: 2-amino-4-hydroxy-6-hydroxymethyl-7,8-dihydropteridine diphosphate from 7,8-dihydroneopterin triphosphate
Step 3 of 4: dihydroneopterin aldolase (EC 4.1.2.25). Genes: FHU38_000436 (A0A7X5ZNW5)
  7,8-dihydroneopterin = 6-hydroxymethyl-7,8-dihydropterin + glycolaldehyde [RHEA:10540]
Step 4 of 4: 2-amino-4-hydroxy-6-hydroxymethyldihydropteridine diphosphokinase (EC 2.7.6.3). Genes: FHU38_000437 (A0A7X5UM05)
  6-hydroxymethyl-7,8-dihydropterin + ATP = (7,8-dihydropterin-6-yl)methyl diphosphate + AMP + H(+) [RHEA:11412]

Sub-pathway: 7,8-dihydrofolate from 2-amino-4-hydroxy-6-hydroxymethyl-7,8-dihydropteridine diphosphate and 4-aminobenzoate
Step 1 of 2: dihydropteroate synthase (EC 2.5.1.15). Genes: FHU38_000435 (A0A7X5ZP48)
  (7,8-dihydropterin-6-yl)methyl diphosphate + 4-aminobenzoate = 7,8-dihydropteroate + diphosphate [RHEA:19949]

Not placed at a step:
Other members. Genes: FHU38_003721 (A0A7X5ZRZ2)
